Coenzyme A biosynthesis in Spirobacillus cienkowskii

Class: Cofactor biosynthesis. Proteins placed by automatic annotation (unreviewed entries).

Sub-pathway: CoA from (R)-pantothenate
Step 1 of 5: pantothenate kinase (EC 2.7.1.33). Genes: DCC88_02335 (A0A369KZ34)
  (R)-pantothenate + ATP = (R)-4'-phosphopantothenate + ADP + H(+) [RHEA:16373]
Step 4 of 5: pantetheine-phosphate adenylyltransferase (EC 2.7.7.3). Genes: coaD (DCC88_03080, A0A369KYL7)
  (R)-4'-phosphopantetheine + ATP + H(+) = 3'-dephospho-CoA + diphosphate [RHEA:19801]
Step 5 of 5: dephospho-CoA kinase (EC 2.7.1.24). Genes: coaE (DCC88_00555, A0A369KWX2)
  3'-dephospho-CoA + ATP = ADP + CoA + H(+) [RHEA:18245]
